Glutathione biosynthesis in Sphaerotilus hippei

Class: Sulfur metabolism. Proteins placed by automatic annotation (unreviewed entries).

Sub-pathway: glutathione from L-cysteine and L-glutamate
Step 1 of 2: glutamate--cysteine ligase (EC 6.3.2.2). Genes: gshA (C7444_10951, A0A318H085)
  L-cysteine + L-glutamate + ATP = gamma-L-glutamyl-L-cysteine + ADP + phosphate + H(+) [RHEA:13285]
Step 2 of 2: glutathione synthase (EC 6.3.2.3). Genes: gshB (C7444_10869, A0A318H3V7)
  gamma-L-glutamyl-L-cysteine + glycine + ATP = glutathione + ADP + phosphate + H(+) [RHEA:13557]
